Lipid IV(A) biosynthesis in Allorhodopirellula heiligendammensis

Class: Glycolipid biosynthesis. Proteins placed by automatic annotation (unreviewed entries).

Sub-pathway: lipid IV(A) from (3R)-3-hydroxytetradecanoyl-[acyl-carrier-protein] and UDP-N-acetyl-alpha-D-glucosamine
Step 2 of 6: UDP-3-O-acyl-N-acetylglucosamine deacetylase (EC 3.5.1.108). Genes: lpxC (Poly21_29800, A0A5C6BUQ8)
  a UDP-3-O-[(3R)-3-hydroxyacyl]-N-acetyl-alpha-D-glucosamine + H2O = a UDP-3-O-[(3R)-3-hydroxyacyl]-alpha-D-glucosamine + acetate [RHEA:67816]
Step 6 of 6: tetraacyldisaccharide 4'-kinase (EC 2.7.1.130). Genes: lpxK (Poly21_01960, A0A5C6C351)
  a lipid A disaccharide + ATP = a lipid IVA + ADP + H(+) [RHEA:67840]
